Translation factors in Aeoliella mucimassa Pan181

Genome GCF_007748035.1 (Planctomycetota); 10 of 21 orthologous groups present.

- TufA, Translation elongation factor EF-Tu, a GTPase (COG0050): Pan181_RS21010 (WP_145249774.1, 399 aa)
- Pth, Peptidyl-tRNA hydrolase (COG0193; EC 3.1.1.29): Pan181_RS19055 (WP_145249121.1, 185 aa)
  an N-acyl-L-alpha-aminoacyl-tRNA + H2O = an N-acyl-L-amino acid + a tRNA + H(+)
- PrfA, Protein chain release factor RF1 (COG0216): Pan181_RS06455 (WP_197528977.1, 164 aa), Pan181_RS10195 (WP_145246716.1, 357 aa)
- Efp, Translation elongation factor P (EF-P)/translation initiation factor 5A (eIF-5A) (COG0231): Pan181_RS04960 (WP_145245778.1, 192 aa), Pan181_RS07720 (WP_145246283.1, 187 aa)
- Tsf, Translation elongation factor EF-Ts (COG0264): Pan181_RS00475 (WP_145244965.1, 287 aa)
- InfC, Translation initiation factor IF-3 (COG0290): Pan181_RS25675 (WP_145251843.1, 167 aa)
- InfA, Translation initiation factor IF-1 (COG0361): Pan181_RS05005 (WP_145245789.1, 74 aa)
- FusA, Translation elongation factor EF-G, a GTPase (COG0480): Pan181_RS08355 (WP_145246391.1, 696 aa), Pan181_RS20035 (WP_145249452.1, 702 aa), Pan181_RS21070 (WP_145249788.1, 709 aa)
- InfB, Translation initiation factor IF-2, a GTPase (COG0532): Pan181_RS03950 (WP_145245586.1, 972 aa)
- PrfB, Protein chain release factor PrfB (COG1186): Pan181_RS09575 (WP_197529103.1, 143 aa)
Not found in this genome: SUI1 (COG0023), SUI2 (COG1093), GCD2 (COG1184), eRF1 (COG1503), GCD7 (COG1601), TIF6 (COG1976), EFB1 (COG2092), SelB (COG3276), PrfC (COG4108), TEF1 (COG5256), GCD11 (COG5257)
